L-phenylalanine degradation in Acanthocheilonema viteae

Class: Amino-acid degradation. Proteins placed by automatic annotation (unreviewed entries).

Sub-pathway: acetoacetate and fumarate from L-phenylalanine
Step 2 of 6: tyrosine transaminase (EC 2.6.1.5); aromatic-amino-acid transaminase (EC 2.6.1.57). Genes: NAV_LOCUS3422 (A0A498SAS5)
  L-tyrosine + 2-oxoglutarate = 3-(4-hydroxyphenyl)pyruvate + L-glutamate [RHEA:15093]
